A KEGG organism pathway
Organism: Anopheles coluzzii (Eukaryotes > Animals > Insects > Diptera)
Derived from the reference map by orthology, which does not show that the pathway is active here.

## Reaction sequence 1
1) Pyruvate + Thiamin diphosphate => 2-(alpha-Hydroxyethyl)thiamine diphosphate. Pyruvate + Thiamin diphosphate <=> 2-(alpha-Hydroxyethyl)thiamine diphosphate + CO2 (R00014, EC 1.2.4.1). Catalysed by pyruvate dehydrogenase E1 component subunit alpha: 120961532, 120947754, 120950629; pyruvate dehydrogenase E1 component subunit beta: Pdhb (120957258).
2) 2-(alpha-Hydroxyethyl)thiamine diphosphate + Enzyme N6-(lipoyl)lysine <=> [Dihydrolipoyllysine-residue acetyltransferase] S-acetyldihydrolipoyllysine + Thiamin diphosphate (R03270, EC 1.2.4.1). Catalysed by pyruvate dehydrogenase E1 component subunit alpha: 120961532, 120947754, 120950629; pyruvate dehydrogenase E1 component subunit beta: Pdhb.
3) [Dihydrolipoyllysine-residue acetyltransferase] S-acetyldihydrolipoyllysine <=> Acetyl-CoA + Enzyme N6-(dihydrolipoyl)lysine. Acetyl-CoA + Enzyme N6-(dihydrolipoyl)lysine <=> CoA + [Dihydrolipoyllysine-residue acetyltransferase] S-acetyldihydrolipoyllysine (R02569, EC 2.3.1.12). Catalysed by pyruvate dehydrogenase E2 component (dihydrolipoyllysine-residue acetyltransferase): muc (120955902).
- Alternative to steps 1-3: Pyruvate => Acetyl-CoA. Pyruvate + CoA + NAD+ <=> Acetyl-CoA + CO2 + NADH + H+ (R00209, EC 1.2.1.104). Catalysed by pyruvate dehydrogenase E1 component subunit alpha: 120961532, 120947754, 120950629; pyruvate dehydrogenase E1 component subunit beta: Pdhb; dihydrolipoyl dehydrogenase: 120955778; pyruvate dehydrogenase E2 component (dihydrolipoyllysine-residue acetyltransferase): muc.
4) Enzyme N6-(dihydrolipoyl)lysine <=> Enzyme N6-(lipoyl)lysine. Enzyme N6-(dihydrolipoyl)lysine + NAD+ <=> Enzyme N6-(lipoyl)lysine + NADH + H+ (R07618, EC 1.8.1.4). Catalysed by dihydrolipoyl dehydrogenase: 120955778.

## Further reactions
- (S)-Malate <=> Pyruvate + CO2. (S)-Malate + NADP+ <=> Pyruvate + CO2 + NADPH + H+ (R00216, EC 1.1.1.40). Catalysed by malate dehydrogenase (oxaloacetate-decarboxylating)(NADP+): Men (120947697), Men-b (120948357).
- Oxaloacetate <=> (S)-Malate. (S)-Malate + NAD+ <=> Oxaloacetate + NADH + H+ (R00342, EC 1.1.1.37). Catalysed by malate dehydrogenase: Mdh1 (120959759); malate dehydrogenase: Mdh2 (120961320).
- Phosphoenolpyruvate => Pyruvate. ATP + Pyruvate <=> ADP + Phosphoenolpyruvate (R00200, EC 2.7.1.40). Catalysed by pyruvate kinase: 120954020, 120954018.
- Acetyl phosphate => Acetate. Acetyl phosphate + H2O <=> Acetate + Orthophosphate (R00317, EC 3.6.1.7). Catalysed by acylphosphatase: 120955176, 120949268.
- Acetate <=> Acetyl adenylate. ATP + Acetate <=> Diphosphate + Acetyl adenylate (R00316, EC 6.2.1.1). Catalysed by acetyl-CoA synthetase: AcCoAS (120949226).
- Acetyl adenylate <=> Acetyl-CoA. Acetyl adenylate + CoA <=> AMP + Acetyl-CoA (R00236, EC 6.2.1.1). Catalysed by acetyl-CoA synthetase: AcCoAS.
- Acetyl-CoA => Acetoacetyl-CoA. 2 Acetyl-CoA <=> CoA + Acetoacetyl-CoA (R00238, EC 2.3.1.9). Catalysed by acetyl-CoA C-acetyltransferase: Acat1 (120954637), Acat2 (120949583).
- Acetyl-CoA => (S)-Malate. (S)-Malate + CoA <=> Acetyl-CoA + H2O + Glyoxylate (R00472, EC 2.3.3.9). Catalysed by malate synthase: 120948979.
- Pyruvate => Oxaloacetate. ATP + Pyruvate + HCO3- <=> ADP + Orthophosphate + Oxaloacetate (R00344, EC 6.4.1.1). Catalysed by pyruvate carboxylase: PCB (120947646).
- Acetyl-CoA => Malonyl-CoA. ATP + Acetyl-CoA + HCO3- <=> ADP + Orthophosphate + Malonyl-CoA (R00742, EC 6.4.1.2). Catalysed by acetyl-CoA carboxylase / biotin carboxylase 1: ACC (120951129).
- Phosphoenolpyruvate => Pyruvate. Nucleoside triphosphate + Pyruvate <=> NDP + Phosphoenolpyruvate (R02320, EC 2.7.1.40). Catalysed by pyruvate kinase: 120954020, 120954018.
- Oxaloacetate <=> Phosphoenolpyruvate. GTP + Oxaloacetate <=> GDP + Phosphoenolpyruvate + CO2 (R00431, EC 4.1.1.32). Catalysed by phosphoenolpyruvate carboxykinase (GTP): Pepck1 (120949311).
- Oxaloacetate <=> Phosphoenolpyruvate. ITP + Oxaloacetate <=> IDP + Phosphoenolpyruvate + CO2 (R00726, EC 4.1.1.32). Catalysed by phosphoenolpyruvate carboxykinase (GTP): Pepck1.
- (S)-Malate <=> Fumarate. (S)-Malate <=> Fumarate + H2O (R01082, EC 4.2.1.2). Catalysed by fumarate hydratase, class II: 120951466.
- (S)-Lactate <=> Pyruvate. (S)-Lactate + NAD+ <=> Pyruvate + NADH + H+ (R00703, EC 1.1.1.27). Catalysed by L-lactate dehydrogenase: 120950559.
- Ethanol <=> Acetaldehyde. Ethanol + NADP+ <=> Acetaldehyde + NADPH + H+ (R00746, EC 1.1.1.2). Catalysed by alcohol dehydrogenase (NADP+): 120948838.
- Acetaldehyde <=> Acetate. Acetaldehyde + NAD+ + H2O <=> Acetate + NADH + H+ (R00710, EC 1.2.1.3). Catalysed by aldehyde dehydrogenase (NAD+): Aldh (120948220), 120955602, 120950343; aldehyde dehydrogenase family 7 member A1: Aldh7A1 (120959177).
- Ethanol <=> Acetaldehyde. Ethanol + NAD+ <=> Acetaldehyde + NADH + H+ (R00754, EC 1.1.1.1). Catalysed by S-(hydroxymethyl)glutathione dehydrogenase / alcohol dehydrogenase: Fdh (120957900).
- (R)-S-Lactoylglutathione => (R)-Lactate. (R)-S-Lactoylglutathione + H2O <=> Glutathione + (R)-Lactate (R01736, EC 3.1.2.6). Catalysed by hydroxyacylglutathione hydrolase: tzn (120955962).
- (R)-Lactaldehyde <=> Methylglyoxal. (R)-Lactaldehyde + NAD+ <=> Methylglyoxal + NADH + H+ (R02527, EC 1.1.1.79). Catalysed by glyoxylate/hydroxypyruvate reductase: 120953628, 120956436, 120957918, 120957919.
- (R)-S-Lactoylglutathione <=> Methylglyoxal. (R)-S-Lactoylglutathione <=> Glutathione + Methylglyoxal (R02530, EC 4.4.1.5). Catalysed by lactoylglutathione lyase: Glo1 (120958482).

## Compounds on the reference map, across all species
Pyruvate; Acetyl-CoA; Acetate; Oxaloacetate; Succinate; Formate; Thiamin diphosphate; Phosphoenolpyruvate; Malonyl-CoA; Acetaldehyde; Fumarate; (S)-Malate; (S)-Lactate; Acetyl phosphate; (R)-Lactate; Acetoacetyl-CoA; (S)-Lactaldehyde; Ethanol; Methylglyoxal; (R)-Lactaldehyde; (R)-2-Hydroxybutane-1,2,4-tricarboxylate; (R)-2-Ethylmalate; alpha-Isopropylmalate; Acetylenedicarboxylate; (R)-S-Lactoylglutathione; 2-Hydroxyethylenedicarboxylate; 2-(alpha-Hydroxyethyl)thiamine diphosphate; Acetyl adenylate; 2-Propylmalate; Enzyme N6-(lipoyl)lysine; Enzyme N6-(dihydrolipoyl)lysine; [Dihydrolipoyllysine-residue acetyltransferase] S-acetyldihydrolipoyllysine

Name of this pathway: Pyruvate metabolism - Anopheles coluzzii
KEGG pathway acoz00620
Class: Metabolism > Carbohydrate metabolism

## Modules complete in this genome
- Pyruvate oxidation, pyruvate => acetyl-CoA (M00307)

## Related pathways
- Glycolysis / Gluconeogenesis; Citrate cycle (TCA cycle); Fatty acid biosynthesis; Alanine, aspartate and glutamate metabolism; Glycine, serine and threonine metabolism; Valine, leucine and isoleucine biosynthesis; Glyoxylate and dicarboxylate metabolism; Propanoate metabolism; Butanoate metabolism; Nicotinate and nicotinamide metabolism
